dilated cardiomyopathy 2C
Mus musculus, Rat Genome Database disease ontology annotations

A dilated cardiomyopathy that is characterized by dilated cardiomyopathy of variable severity, with age of onset ranging from 2 to 20 years and that has material basis in homozygous or compound heterozygous mutation in the PPCS gene on chromosome 1p34.

Identifier: DOID:0081159
Synonyms: CMD2C; PPCS-RELATED CONDITION
Parent terms: is a autosomal recessive disease; is a dilated cardiomyopathy
Evidence codes: ISO sequence orthology

Genes annotated directly (1):
- Ppcs (phosphopantothenoylcysteine synthetase): ISO from OMIM
